Nucleotide metabolism > pyrimidines > de novo biosynthesis > carbamoyl phosphate synthetase heterodimer > large subunit CarB
Arabidopsis thaliana, MapMan bin assignment (MapMan store resource 532)

Identifier: 6.2.1.1.1
Parent bin: Nucleotide metabolism > pyrimidines > de novo biosynthesis > carbamoyl phosphate synthetase heterodimer

Genes assigned to this bin (1):
- CARB (carbamoyl phosphate synthetase B)
